L-phenylalanine biosynthesis in Neobittarella massiliensis (ex Bilen et al. 2018)

Class: Amino-acid biosynthesis. Proteins placed by automatic annotation (unreviewed entries).

Sub-pathway: phenylpyruvate from prephenate
Step 1 of 1: prephenate dehydratase (EC 4.2.1.51). Genes: H8K20_05650 (A0A8J6IP23)
  prephenate + H(+) = 3-phenylpyruvate + CO2 + H2O [RHEA:21648]
